MapMan bin: Chromatin organisation > post-translational histone modification > PRC1 bifunctional histone ubiquitination and methylation reader complex > core components > modification reader component LHP1
Species: Acer truncatum
Database: MapMan bin assignment (PLAZA 5.0)
Identifier: 12.3.6.1.4
Parent bin: Chromatin organisation > post-translational histone modification > PRC1 bifunctional histone ubiquitination and methylation reader complex > core components

Genes assigned to this bin (1):
- Atru.chr2.1627
